Organism: Physcomitrium patens
Source: MapMan bin assignment (PLAZA 5.0)

Genes assigned to this bin (3):
- Pp3c17_19500
- LOC112278890 (cytoplasmic 60S subunit biogenesis factor REI1 homolog 2-like)
- Pp3c14_26000

MapMan bin: Protein biosynthesis > ribosome biogenesis > large ribosomal subunit (LSU) > LSU processome > 60S ribosomal subunit cytoplasmic maturation > maturation factor (REIL)
Identifier: 17.1.2.2.3.2
Parent bin: Protein biosynthesis > ribosome biogenesis > large ribosomal subunit (LSU) > LSU processome > 60S ribosomal subunit cytoplasmic maturation
